Organism: Paenibacillus mucilaginosus 3016. Proteins placed by automatic annotation (unreviewed entries).

Sub-pathway: L-ectoine from L-aspartate 4-semialdehyde
Step 1 of 3: diaminobutyrate--2-oxoglutarate transaminase (EC 2.6.1.76). Genes: PM3016_4533 (H6NB34), PM3016_6650 (H6NMA3)
  L-2,4-diaminobutanoate + 2-oxoglutarate = L-aspartate 4-semialdehyde + L-glutamate [RHEA:11160]

Pathway: ectoine biosynthesis (amine and polyamine biosynthesis) in Paenibacillus mucilaginosus 3016.
